Organism: Palaeococcus pacificus DY20341, genome GCF_000725425.1 (Euryarchaeota); 6 of 11 orthologous groups of one pathway present.

- SsnA, Cytosine deaminase (COG0402; EC 3.5.4.1): PAP_RS00260 (WP_236627014.1, 408 aa), PAP_RS04370 (WP_048164868.1, 414 aa), PAP_RS07075 (WP_048165345.1, 424 aa)
  cytosine + H2O + H(+) = uracil + NH4(+)
- Upp, Uracil phosphoribosyltransferase (COG0035; EC 2.4.2.9): PAP_RS00895 (WP_048164145.1, 232 aa)
  UMP + diphosphate = 5-phospho-alpha-D-ribose 1-diphosphate + uracil
- DeoA, Thymidine phosphorylase (COG0213; EC 2.4.2.4): PAP_RS04620 (WP_048164909.1, 503 aa)
  thymidine + phosphate = 2-deoxy-alpha-D-ribose 1-phosphate + thymine
- NrdA, Ribonucleotide reductase alpha subunit (COG0209; EC 1.17.4.1): PAP_RS09340 (WP_048165750.1, 889 aa)
  a 2'-deoxyribonucleoside 5'-diphosphate + [thioredoxin]-disulfide + H2O = a ribonucleoside 5'-diphosphate + [thioredoxin]-dithiol
- Tdk, Thymidine kinase (COG1435; EC 2.7.1.21): PAP_RS06590 (WP_048165256.1, 192 aa)
  thymidine + ATP = dTMP + ADP + H(+)
- Udp, Uridine phosphorylase (COG2820; EC 2.4.2.3): PAP_RS07390 (WP_158442508.1, 235 aa), PAP_RS08285 (WP_048165567.1, 277 aa)
  uridine + phosphate = alpha-D-ribose 1-phosphate + uracil
Not found in this genome: Cdd (COG0295), PyrR (COG2065), Udk (COG0572), NrdB (COG0208), URH1 (COG1957)

Pathway or system: Pyrimidine salvage.
